A KEGG organism pathway
Organism: Paralichthys olivaceus (Japanese flounder) (Eukaryotes > Animals > Fishes > other Teleostei)
Derived from the reference map by orthology, which does not show that the pathway is active here.

Reactions
* (Glc)3 (GlcNAc)2 (Man)9 (PP-Dol)1 + Protein asparagine => Dolichyl diphosphate + (Glc)3 (GlcNAc)2 (Man)9 (Asn)1. Protein asparagine + G00008 <=> Dolichyl diphosphate + G00009 (R05976, EC 2.4.99.18). Catalysed by dolichyl-diphosphooligosaccharide---protein glycosyltransferase subunit 4: ost4 (109632505); dolichyl-diphosphooligosaccharide---protein glycosyltransferase: stt3a (109628579), stt3b (109639162); dolichyl-diphosphooligosaccharide---protein glycosyltransferase subunit 1 (ribophorin I): rpn1 (109629243); dolichyl-diphosphooligosaccharide---protein glycosyltransferase subunit 2 (ribophorin II): rpn2 (109629207); dolichyl-diphosphooligosaccharide---protein glycosyltransferase subunit DAD1/OST2: dad1 (109641044); dolichyl-diphosphooligosaccharide---protein glycosyltransferase subunit DDOST/WBP1: ddost (109630982); dolichyl-diphosphooligosaccharide---protein glycosyltransferase subunit MAGT1/TUSC3: tusc3 (109627254), magt1 (109628398); oligosaccharyltransferase complex subunit OSTC: ostc (109634677); transmembrane protein 258: tmem258 (109623553); dolichyl-diphosphooligosaccharide--protein glycosyltransferase subunit KCP2: krtcap2 (109644820).
* (GlcNAc)2 (Man)9 (Asn)1 => (GlcNAc)2 (Man)8 (Asn)1. H2O + G00011 <=> D-Mannose + G10694 (R06722, EC 3.2.1.209). Catalysed by endoplasmic reticulum Man9GlcNAc2 1,2-alpha-mannosidase: man1b1b (109639093), man1b1a (109641232).
* (GlcNAc)2 (Man)8 (Asn)1 => (GlcNAc)2 (Man)5 (Asn)1. G10694 + 3 H2O <=> G00012 + 3 D-Mannose (R12479, EC 3.2.1.113). Catalysed by mannosyl-oligosaccharide alpha-1,2-mannosidase: 109633480, man1a1 (109639956), man1a2 (109641032).
* (GlcNAc)2 (Man)5 (Asn)1 => (GlcNAc)3 (Man)5 (Asn)1. UDP-N-acetyl-D-glucosamine + G00012 <=> UDP + G00013 (R05983, EC 2.4.1.101). Catalysed by alpha-1,3-mannosyl-glycoprotein beta-1,2-N-acetylglucosaminyltransferase: mgat1b (109631726), mgat1a (109646367).
* (GlcNAc)3 (Man)5 (Asn)1 => (GlcNAc)3 (Man)3 (Asn)1. G00013 + 2 H2O <=> G00014 + 2 alpha-D-Mannose (R05984, EC 3.2.1.114). Catalysed by alpha-mannosidase II: man2a2 (109624583), man2a1 (109642276).
* (GlcNAc)3 (Man)3 (Asn)1 => (GlcNAc)4 (Man)3 (Asn)1. UDP-N-acetyl-D-glucosamine + G00014 <=> UDP + G00015 (R05985, EC 2.4.1.143). Catalysed by alpha-1,6-mannosyl-glycoprotein beta-1,2-N-acetylglucosaminyltransferase: 109632274, mgat2 (109632561).
* (GlcNAc)4 (Man)3 (Asn)1 => Core fucose. GDP-L-fucose + G00015 <=> GDP + Core fucose (R05988, EC 2.4.1.68). Catalysed by glycoprotein 6-alpha-L-fucosyltransferase: fut8b (109636150).
* Core fucose => (Gal)2 (GlcNAc)4 (LFuc)1 (Man)3 (Asn)1. 2 UDP-D-galactose + Core fucose <=> 2 UDP + G00017 (R05989, EC 2.4.1.38). Catalysed by beta-1,4-galactosyltransferase 1: 109629466; beta-1,4-galactosyltransferase 2: b4galt2 (109647156).
* (GlcNAc)3 (Man)3 (Asn)1 => (GlcNAc)3 (LFuc)1 (Man)3 (Asn)1. GDP-L-fucose + G00014 <=> GDP + G10770 (R09319, EC 2.4.1.68). Catalysed by glycoprotein 6-alpha-L-fucosyltransferase: fut8b.
* (Gal)1 (GlcNAc)3 (LFuc)1 (Man)3 (Asn)1 => (Gal)1 (GlcNAc)2 (LFuc)1 (Man)3 (Asn)1. G13057 + H2O <=> N-Acetyl-D-glucosamine + G13058 (R09323, EC 3.2.1.52). Catalysed by hexosaminidase: hexd (109626931).
* UDP-N-acetyl-D-glucosamine + N-Acetyl-D-glucosaminyldiphosphodolichol <=> UDP + N,N'-Chitobiosyldiphosphodolichol (R05970, EC 2.4.1.141). Catalysed by beta-1,4-N-acetylglucosaminyltransferase: zgc:92907 (109625524); beta-1,4-N-acetylglucosaminyltransferase: alg14 (109638429).
* GDP-D-mannose + N,N'-Chitobiosyldiphosphodolichol <=> GDP + G00003 (R05972, EC 2.4.1.142). Catalysed by beta-1,4-mannosyltransferase: alg1 (109634248).
* GDP-D-mannose + G00003 <=> GDP + G00004 (R05973, EC 2.4.1.132). Catalysed by alpha-1,3/alpha-1,6-mannosyltransferase: alg2 (109633440).
* UDP-N-acetyl-D-glucosamine + G00015 <=> UDP + G00020 (R05987, EC 2.4.1.145). Catalysed by alpha-1,3-mannosylglycoprotein beta-1,4-N-acetylglucosaminyltransferase A/B: mgat4a (109637973), 109638879.
* G00005 + GDP-D-mannose <=> G10526 + GDP (R06127, EC 2.4.1.131). Catalysed by alpha-1,2-mannosyltransferase: alg11 (109643488).
* G10526 + GDP-D-mannose <=> G00006 + GDP (R06128, EC 2.4.1.131). Catalysed by alpha-1,2-mannosyltransferase: alg11.
* GDP-D-mannose + G00004 <=> GDP + G00005 (R06238, EC 2.4.1.257). Catalysed by alpha-1,3/alpha-1,6-mannosyltransferase: alg2.
* Dolichyl phosphate D-mannose + G00006 <=> Dolichyl phosphate + G10595 (R06258, EC 2.4.1.258). Catalysed by alpha-1,3-mannosyltransferase: alg3 (109645187).
* Dolichyl phosphate D-mannose + G10596 <=> Dolichyl phosphate + G10597 (R06260, EC 2.4.1.260). Catalysed by alpha-1,6-mannosyltransferase: alg12 (109632793).
* Dolichyl phosphate D-mannose + G10597 <=> Dolichyl phosphate + G00007 (R06261, EC 2.4.1.261). Catalysed by alpha-1,2-mannosyltransferase: alg9 (109628813).

Interactions and regulation (reference wiring, genes placed by orthology)
* man1b1b/man1b1a is linked to man1a1/man1a2/109633480 [MAN1A_C] (relation type not given).
* man1a1/man1a2/109633480 [MAN1A_C] is linked to mgat1b/mgat1a (relation type not given).
* mgat1b/mgat1a is linked to man2a2/man2a1 (relation type not given).
* man2a2/man2a1 is linked to mgat2/109632274 [MGAT2] (relation type not given).

Other genes on the map
* st3gal3b (109644729): CMP-N-acetylneuraminate-beta-1,4-galactoside alpha-2,3-sialyltransferase-like isoform X1 [K00781; EC 2.4.3.6]
* b4galnt4a (109638984): beta-1,4-N-acetylgalactosaminyltransferase 4 [K09657; EC 2.4.1.244]
* chst8 (109624922): carbohydrate 4-sulfotransferase 8 [K09672; EC 2.8.2.-]
* hexb (109626227): beta-hexosaminidase subunit beta isoform X1 [K12373; EC 3.2.1.52]
* 109623979: alpha-1,3-mannosyl-glycoprotein 4-beta-N-acetylglucosaminyltransferase C-like isoform X1 [K13748; EC 2.4.1.201, 2.4.1.145]

Name of this pathway: Various types of N-glycan biosynthesis - Paralichthys olivaceus (Japanese flounder)
KEGG pathway pov00513
Class: Metabolism > Glycan biosynthesis and metabolism

Modules complete in this genome
* N-glycosylation by oligosaccharyltransferase (M00072)
